Clusters of the STRING functional association network
Organism: Populus trichocarpa
Each line gives the genes, then the name.

A0A2K1Z7J5, A0A2K2AR78, A0A2K2BFS4, A0A2K2CBN2, A0A3N7EMD7, A0A3N7FYA0, A9PHT2_POPTR, B9H7A3_POPTR, B9I1A1_POPTR, B9IMJ0_POPTR -> Mixed, incl. Ribosomal protein S13/S18, and Translation initiation factor 3, N-terminal
POPTR_T107400, POPTR_T010600, A0A3N7FZH6, A0A3N7G242, A9P968_POPTR, A9PFP5_POPTR, B9HYU2_POPTR, B9IPW3_POPTR, U5FK86_POPTR, U7DVS6_POPTR -> Mixed, incl. CENP-V/GFA domain, and Ethanol oxidation
POPTR_T107400, A0A3N7FZH6, A0A3N7G242, A9PFP5_POPTR, U7DVS6_POPTR -> Ethanol oxidation, and Serine esterase
A0A2K1Z7J5, A0A2K2AR78, A0A3N7FYA0, B9I1A1_POPTR, B9IMJ0_POPTR -> Mixed, incl. Translation initiation factor 3, N-terminal, and Ribosomal protein S6
POPTR_T163600, A0A2K1WT82, A0A2K1XAX1, A0A2K1XL31, A0A2K1YBN6, A0A2K1YBP1, A0A2K1YBV7, A0A2K1ZF77, A0A2K1ZM05, A0A2K2AB85, A0A2K2AB90, A0A3N7FKG5, A0A3N7FN93, A0A3N7FSQ4, B9HBV4_POPTR, B9HD90_POPTR, B9HFQ2_POPTR, B9IEG2_POPTR, B9IHP7_POPTR, POPTR_T163700, B9MWI5_POPTR, B9NDQ2_POPTR, POPTR_T043900, U5FXQ2_POPTR -> Short-chain dehydrogenase/reductase, conserved site, and Short-chain dehydrogenase/reductase SDR
A0A2K1XAX1, A0A2K1XL31, A0A2K1YBN6, A0A2K1YBV7, A0A2K1ZF77, A0A3N7FKG5, A0A3N7FN93, A0A3N7FSQ4, B9HBV4_POPTR, B9HFQ2_POPTR, B9IHP7_POPTR, POPTR_T163700, POPTR_T043900, U5FXQ2_POPTR -> Mixed, incl. Short-chain dehydrogenase/reductase, conserved site, and Tropinone reductase
A0A2K1YBV7, A0A3N7FN93, A0A3N7FSQ4, B9HBV4_POPTR, B9HFQ2_POPTR, POPTR_T043900, U5FXQ2_POPTR -> Mixed, incl. Pterin 4 alpha carbinolamine dehydratase, and Enoyl-(Acyl carrier protein) reductase
POPTR_T163600, A0A2K1WT82, A0A2K1ZM05, A0A2K2AB90, B9HD90_POPTR, B9MWI5_POPTR, B9NDQ2_POPTR -> Xanthoxin dehydrogenase ABA2-like, and Short-chain dehydrogenase/reductase, conserved site
POPTR_T075200, POPTR_T068400, A0A2K1WT35, A0A2K1WT66, A0A2K1XKU3, A0A2K1XS74, A0A2K1YDI4, A0A2K1YE59, A0A2K1ZNZ7, A0A2K2AZB9, A0A2K2B679, A0A2K2B683, A0A2K2BJD2, A0A2K2BJD3, A0A2K2BVG1, A0A2K2C818, A0A2K2C821, A0A2K2CDL5, A0A3N7EJ15, A0A3N7FEZ7, A0A3N7FM44, A0A3N7FPH1, A0A3N7FW57, A0A3N7HII3, B9GPX9_POPTR, B9GPY4_POPTR, B9H6E6_POPTR, B9HDL7_POPTR, B9HQE2_POPTR, B9IDA6_POPTR, B9IEG3_POPTR, B9IGL6_POPTR, B9IIQ3_POPTR, U5GHI5_POPTR, U5GTJ5_POPTR -> Mixed, incl. Carbonyl reductase [NADPH] 1-like, and Dak1 domain
POPTR_T075200, POPTR_T068400, A0A2K1WT35, A0A2K1WT66, A0A2K1XS74, A0A2K1YDI4, A0A2K1YE59, A0A2K1ZNZ7, A0A2K2AZB9, A0A2K2B679, A0A2K2B683, A0A2K2BJD2, A0A2K2BJD3, A0A2K2BVG1, A0A2K2C821, A0A2K2CDL5, A0A3N7EJ15, A0A3N7FEZ7, A0A3N7FM44, A0A3N7FPH1, A0A3N7FW57, A0A3N7HII3, B9GPX9_POPTR, B9GPY4_POPTR, B9H6E6_POPTR, B9IEG3_POPTR, B9IGL6_POPTR, U5GHI5_POPTR, U5GTJ5_POPTR -> Mixed, incl. Carbonyl reductase [NADPH] 1-like, and Dak1 domain
POPTR_T075200, POPTR_T068400, A0A2K1WT35, A0A2K1WT66, A0A2K1YE59, A0A2K1ZNZ7, A0A2K2AZB9, A0A2K2B679, A0A2K2B683, A0A2K2BJD2, A0A2K2BJD3, A0A2K2BVG1, A0A2K2CDL5, A0A3N7FEZ7, A0A3N7FM44, A0A3N7FW57, A0A3N7HII3, B9GPX9_POPTR, B9GPY4_POPTR, B9H6E6_POPTR, B9IEG3_POPTR, B9IGL6_POPTR, U5GHI5_POPTR, U5GTJ5_POPTR -> Mixed, incl. Carbonyl reductase [NADPH] 1-like, and Dak1 domain
POPTR_T068400, A0A2K1WT66, A0A2K1ZNZ7, A0A2K2AZB9, A0A2K2B679, A0A2K2BJD3, A0A2K2BVG1, A0A2K2CDL5, A0A3N7FEZ7, A0A3N7FM44, A0A3N7HII3, B9GPX9_POPTR, B9H6E6_POPTR, B9IEG3_POPTR, B9IGL6_POPTR, U5GHI5_POPTR, U5GTJ5_POPTR -> Mixed, incl. Carbonyl reductase [NADPH] 1-like, and Isochorismatase-like
A0A2K1ZNZ7, A0A2K2AZB9, A0A2K2B679, A0A2K2CDL5, A0A3N7FEZ7, A0A3N7FM44, B9H6E6_POPTR, B9IEG3_POPTR, U5GHI5_POPTR, U5GTJ5_POPTR -> Mixed, incl. Isochorismatase-like, and Carbonyl reductase [NADPH] 1-like
A0A2K1ZNZ7, A0A2K2B679, A0A2K2CDL5, A0A3N7FM44, U5GHI5_POPTR -> Mixed, incl. Isochorismatase-like, and Carbonyl reductase [NADPH] 1-like
A0A2K1WMJ2, A0A2K1WMJ5, A0A2K1WML1, A0A2K1WSL6, A0A2K1Z5J3, A0A2K1Z5K7, A0A2K2A7W4, A0A2K2A8V4, A0A2K2B3I9, A0A2K2BAS2, A0A2K2BAS4, A0A2K2BAT8, A0A2K2BQD1, A0A2K2BQD2, A0A2K2C626, A0A3N7EK88, A0A3N7EVU5, A0A3N7G6I8, A0A3N7G7M5, A0A3N7H3R8, A0A3N7HV82, A9PEJ0_POPTR, A9PG34_POPTR, A9PGV7_POPTR, A9PH06_POPTR, B9GG14_POPTR, B9GGT9_POPTR, B9GHC9_POPTR, B9GHJ1_POPTR, B9GWS6_POPTR, B9H5C6_POPTR, B9HB12_POPTR, B9HB88_POPTR, B9HDM1_POPTR, B9HJY4_POPTR, B9HKP7_POPTR, B9HQ08_POPTR, B9IKT1_POPTR, B9IL92_POPTR, B9MXF5_POPTR, B9MZ61_POPTR, B9N6H6_POPTR, U5FFT6_POPTR, U5FI14_POPTR, U5G088_POPTR, U5G4Q2_POPTR, U5GFT5_POPTR, U5GIT4_POPTR -> Mixed, incl. Tryptophan catabolism, and Chlorophyllide a oxygenase [overall] activity
A0A2K1WML1, A0A2K1WSL6, A0A2K2A8V4, A0A2K2BAT8, A0A2K2BQD1, A0A2K2BQD2, A0A3N7G7M5, A0A3N7H3R8, A0A3N7HV82, A9PEJ0_POPTR, A9PG34_POPTR, A9PGV7_POPTR, A9PH06_POPTR, B9GG14_POPTR, B9GHJ1_POPTR, B9GWS6_POPTR, B9H5C6_POPTR, B9HB12_POPTR, B9HB88_POPTR, B9HDM1_POPTR, B9HJY4_POPTR, B9HKP7_POPTR, B9HQ08_POPTR, B9MXF5_POPTR, B9MZ61_POPTR, B9N6H6_POPTR, U5FI14_POPTR, U5G088_POPTR, U5G4Q2_POPTR, U5GFT5_POPTR, U5GIT4_POPTR -> Mixed, incl. Ferredoxin [2Fe-2S], plant, and Chlorophyllide a oxygenase [overall] activity
A0A2K1WSL6, A0A3N7H3R8, A0A3N7HV82, A9PEJ0_POPTR, A9PG34_POPTR, A9PGV7_POPTR, A9PH06_POPTR, B9GG14_POPTR, B9GHJ1_POPTR, B9H5C6_POPTR, B9HB12_POPTR, B9HDM1_POPTR, B9HJY4_POPTR, B9HKP7_POPTR, B9HQ08_POPTR, B9MXF5_POPTR, U5FI14_POPTR, U5G088_POPTR, U5G4Q2_POPTR, U5GIT4_POPTR -> Mixed, incl. Ferredoxin [2Fe-2S], plant, and Ferredoxin--NADP reductase
A0A2K1WSL6, A0A3N7H3R8, A0A3N7HV82, A9PEJ0_POPTR, A9PG34_POPTR, A9PH06_POPTR, B9GG14_POPTR, B9H5C6_POPTR, B9HJY4_POPTR, B9HKP7_POPTR, B9MXF5_POPTR, U5G088_POPTR, U5G4Q2_POPTR, U5GIT4_POPTR -> Mixed, incl. Ferredoxin--NADP reductase, and Ferredoxin [2Fe-2S], plant
A9PEJ0_POPTR, B9GG14_POPTR, B9HKP7_POPTR, B9MXF5_POPTR, U5G088_POPTR, U5G4Q2_POPTR -> Ferredoxin--NADP reductase, and Ferredoxin [2Fe-2S], plant
A0A2K1WYK9, A0A2K1YIQ2, A0A2K1YIS0, A9PG45_POPTR, B9HBP4_POPTR, B9N8W6_POPTR -> SecY conserved site
A0A2K1WML1, A0A2K2A8V4, A0A2K2BAT8, A0A2K2BQD1, A0A2K2BQD2, A0A3N7G7M5, B9GWS6_POPTR, B9HB88_POPTR, B9MZ61_POPTR, B9N6H6_POPTR, U5GFT5_POPTR -> Chlorophyllide a oxygenase [overall] activity, and Tryptophan catabolism
A0A2K2BQD1, A0A3N7G7M5, B9GWS6_POPTR, B9HB88_POPTR, B9MZ61_POPTR -> Pheophorbide a oxygenase, and Oxidoreductase Oye-like
A0A2K1WMJ2, A0A2K1WMJ5, A0A2K1Z5J3, A0A2K1Z5K7, A0A2K2A7W4, A0A2K2B3I9, A0A2K2BAS2, A0A2K2BAS4, A0A2K2C626, A0A3N7EK88, A0A3N7EVU5, A0A3N7G6I8, B9GGT9_POPTR, B9GHC9_POPTR, B9IKT1_POPTR, B9IL92_POPTR, U5FFT6_POPTR -> Tryptophan catabolism, and Putative cyclase
A0A2K1WMJ5, A0A2K1Z5J3, A0A2K2BAS2, A0A2K2BAS4, A0A2K2C626, A0A3N7EVU5, A0A3N7G6I8, B9GGT9_POPTR, B9IKT1_POPTR, B9IL92_POPTR, U5FFT6_POPTR -> Monooxygenase/2-heptyl-3-hydroxy-4(1H)-quinolone synthase, and Pheophorbide a oxygenase
A0A2K2C626, A0A3N7G6I8, B9IKT1_POPTR, B9IL92_POPTR, U5FFT6_POPTR -> FAD-binding domain, and Putative cyclase
POPTR_T100400, A0A2K1WMJ6, A0A2K1WMK7, A0A2K1X5K5, A0A2K1X965, A0A2K1XRL3, A0A2K1YXX2, A0A2K1ZBX5, A0A2K1ZF55, A0A2K1ZKW9, A0A2K2BE26, A0A2K2BVJ6, A0A3N7EWU7, B9GGF0_POPTR, B9GKZ4_POPTR, B9HCF9_POPTR, B9HSE7_POPTR, B9HV44_POPTR, B9I9M2_POPTR, B9IAL2_POPTR, B9N0M0_POPTR, U5GSR8_POPTR -> Mixed, incl. L-phenylalanine catabolic process, and Monooxygenase/2-heptyl-3-hydroxy-4(1H)-quinolone synthase
POPTR_T100400, A0A2K1WMJ6, A0A2K1WMK7, A0A2K1X965, A0A2K1XRL3, A0A2K1YXX2, A0A2K1ZBX5, A0A2K1ZF55, A0A2K1ZKW9, A0A2K2BE26, A0A2K2BVJ6, B9GGF0_POPTR, B9HCF9_POPTR, B9I9M2_POPTR, B9N0M0_POPTR, U5GSR8_POPTR -> Mixed, incl. L-phenylalanine catabolic process, and Monooxygenase/2-heptyl-3-hydroxy-4(1H)-quinolone synthase
A0A2K1X965, A0A2K1XRL3, A0A2K1YXX2, A0A2K1ZBX5, A0A2K1ZF55, A0A2K1ZKW9, A0A2K2BE26, A0A2K2BVJ6, B9GGF0_POPTR, B9HCF9_POPTR, B9N0M0_POPTR -> L-phenylalanine catabolic process, and Glutathione S-transferase T1/2/3
A0A2K1XRL3, A0A2K2BE26, B9GGF0_POPTR, B9HCF9_POPTR, B9N0M0_POPTR -> L-phenylalanine catabolic process
A0A2K1YEI6, A0A2K1YEJ3, A0A2K1YXL9, B9HUB0_POPTR, B9N8H9_POPTR, U5G2P0_POPTR -> delta(3)-delta(2)-enoyl-CoA isomerase activity, and Root hair elongation
A0A2K1WQH0, A0A2K1WSL9, A0A2K1X2K6, A0A2K1XBD8, A0A2K1XM14, A0A2K1Y575, A0A2K1YA50, A0A2K1YAT0, A0A2K1YB66, A0A2K1YEY3, A0A2K1YIR0, A0A2K1YKC1, A0A2K1YUF8, A0A2K1Z3X7, A0A2K1ZTE5, A0A2K1ZWY7, A0A2K2BBW2, A0A2K2BY79, A0A2K2CDT8, A0A3N7EJ24, A0A3N7FDS0, A0A3N7FF49, A0A3N7FU34, A0A3N7G941, A9P898_POPTR, A9P8D8_POPTR, A9P8G6_POPTR, A9PA11_POPTR, POPTR_T066900, GRX52, A9PDI7_POPTR, A9PEM7_POPTR, A9PG32_POPTR, A9PGA7_POPTR, A9PGM2_POPTR, A9PI73_POPTR, B9GRI3_POPTR, B9GTN8_POPTR, B9GYL4_POPTR, B9H1Y6_POPTR, B9H5C2_POPTR, B9HBQ7_POPTR, B9HFL0_POPTR, B9HGF9_POPTR, B9HLX1_POPTR, B9HM98_POPTR, B9HS17_POPTR, B9HV47_POPTR, B9IIN3_POPTR, B9IJS4_POPTR, B9ILP9_POPTR, B9IPE5_POPTR, B9MUN0_POPTR, B9MYW6_POPTR, U7DZW0_POPTR -> Detoxification of Reactive Oxygen Species, and Peroxiredoxin, C-terminal
A0A2K1WQH0, A0A2K1WSL9, A0A2K1X2K6, A0A2K1XM14, A0A2K1Y575, A0A2K1YA50, A0A2K1YAT0, A0A2K1YEY3, A0A2K1YKC1, A0A2K1YUF8, A0A2K1Z3X7, A0A2K1ZTE5, A0A2K1ZWY7, A0A2K2BY79, A0A2K2CDT8, A0A3N7EJ24, A0A3N7FDS0, A0A3N7FF49, A0A3N7G941, A9P898_POPTR, A9P8D8_POPTR, A9P8G6_POPTR, A9PA11_POPTR, POPTR_T066900, GRX52, A9PDI7_POPTR, A9PGA7_POPTR, A9PGM2_POPTR, B9GRI3_POPTR, B9GYL4_POPTR, B9H1Y6_POPTR, B9HBQ7_POPTR, B9HLX1_POPTR, B9HS17_POPTR, B9HV47_POPTR, B9IIN3_POPTR, B9IJS4_POPTR, B9ILP9_POPTR, B9IPE5_POPTR, B9MYW6_POPTR, U7DZW0_POPTR -> Detoxification of Reactive Oxygen Species, and Peroxiredoxin, C-terminal
A0A2K1WSL9, A0A2K1XM14, A0A2K1YA50, A0A2K1YAT0, A0A2K1YEY3, A0A2K1YKC1, A0A2K1YUF8, A0A2K1Z3X7, A0A2K1ZTE5, A0A2K1ZWY7, A0A2K2BY79, A0A2K2CDT8, A0A3N7EJ24, A0A3N7FDS0, A0A3N7FF49, A0A3N7G941, A9P8D8_POPTR, A9P8G6_POPTR, A9PA11_POPTR, POPTR_T066900, GRX52, A9PDI7_POPTR, A9PGM2_POPTR, B9GRI3_POPTR, B9GYL4_POPTR, B9H1Y6_POPTR, B9HBQ7_POPTR, B9HLX1_POPTR, B9HS17_POPTR, B9HV47_POPTR, B9IIN3_POPTR, B9IJS4_POPTR, B9ILP9_POPTR, B9IPE5_POPTR, B9MYW6_POPTR, U7DZW0_POPTR -> Mixed, incl. Redox-active center, and Peroxiredoxin activity
A0A2K1WSL9, A0A2K1YAT0, A0A2K1YKC1, A0A2K1Z3X7, A0A2K1ZTE5, A0A2K1ZWY7, A0A2K2CDT8, A0A3N7G941, A9P8D8_POPTR, A9P8G6_POPTR, A9PA11_POPTR, POPTR_T066900, GRX52, A9PDI7_POPTR, A9PGM2_POPTR, B9GRI3_POPTR, B9HBQ7_POPTR, B9HS17_POPTR, B9HV47_POPTR, B9IJS4_POPTR, B9ILP9_POPTR, B9IPE5_POPTR, B9MYW6_POPTR -> Redox-active center, and Glutathione peroxidase
A0A2K1WSL9, A0A2K1YAT0, A0A2K1YKC1, A0A2K1Z3X7, A0A2K1ZTE5, A0A2K1ZWY7, A0A2K2CDT8, A0A3N7G941, A9P8G6_POPTR, A9PA11_POPTR, POPTR_T066900, A9PGM2_POPTR, B9HBQ7_POPTR, B9HV47_POPTR, B9IJS4_POPTR, B9ILP9_POPTR, B9IPE5_POPTR -> Redox-active center, and Glutathione peroxidase
A0A2K1YKC1, A0A2K1Z3X7, A0A2K1ZTE5, A0A2K1ZWY7, A0A2K2CDT8, A0A3N7G941, A9PA11_POPTR, POPTR_T066900, A9PGM2_POPTR, B9HBQ7_POPTR, B9IJS4_POPTR, B9ILP9_POPTR -> Mixed, incl. Thioredoxin reductase, and Redoxin
A0A2K1YKC1, A0A2K1Z3X7, A0A2K1ZWY7, A0A2K2CDT8, A9PA11_POPTR, B9HBQ7_POPTR -> Thioredoxin reductase, and Cysteine desulfurase
A0A2K1Y5J0, A0A2K1ZKX0, A0A2K2BZT7, rps12-B, B9H915_POPTR -> Mixed, incl. Translation initiation factor IF-1, and 30S ribosomal protein S17
A0A2K1WSL9, A0A2K1YAT0, A9P8G6_POPTR, B9HV47_POPTR, B9IPE5_POPTR -> Mixed, incl. Redoxin, and Thioredoxin
A0A2K1XM14, A0A2K1YA50, A0A2K1YEY3, A0A2K1YUF8, A0A2K2BY79, A0A3N7EJ24, A0A3N7FDS0, A0A3N7FF49, B9GYL4_POPTR, B9H1Y6_POPTR, B9HLX1_POPTR, B9IIN3_POPTR, U7DZW0_POPTR -> Mixed, incl. Sulfiredoxin activity, and Peroxiredoxin activity
